DNA replication - Torulaspora globosa
KEGG pathway tgb03030
Organism: Torulaspora globosa (Eukaryotes > Fungi > Ascomycetes > Saccharomycetes)
The steps and any description are KEGG's general ones. This genome's genes are matched to them by orthology.
Class: Genetic Information Processing > Replication and repair

## Genes
* HG536_0D01420: uncharacterized protein [K03469; EC 3.1.26.4]
* HG536_0D04330: uncharacterized protein [K07466]
* HG536_0B02470: uncharacterized protein [K04802]
* HG536_0A00970: uncharacterized protein [K10742; EC 5.6.2.3, 3.1.-.-]
* HG536_0A03900: uncharacterized protein [K04799; EC 3.1.-.-]
* HG536_0B05190: uncharacterized protein [K10747; EC 6.5.1.1, 6.5.1.6, 6.5.1.7]
* HG536_0D03390: uncharacterized protein [K02320; EC 2.7.7.7]
* HG536_0D03610: uncharacterized protein [K02321]
* HG536_0C04120: uncharacterized protein [K02684; EC 2.7.7.102]
* HG536_0G01220: uncharacterized protein [K02685]
* HG536_0A02800: uncharacterized protein [K02327; EC 2.7.7.7]
* HG536_0E04640: uncharacterized protein [K02328]
* HG536_0G03800: uncharacterized protein [K03504]
* HG536_0B01120: uncharacterized protein [K02324; EC 2.7.7.7]
* HG536_0F00430: uncharacterized protein [K02325; EC 2.7.7.7]
* HG536_0C01790: uncharacterized protein [K02326; EC 2.7.7.7]
* HG536_0F01930: uncharacterized protein [K03506; EC 2.7.7.7]
* HG536_0D02380: uncharacterized protein [K02540; EC 5.6.2.3]
* HG536_0B04610: uncharacterized protein [K02541; EC 5.6.2.3]
* HG536_0G03930: uncharacterized protein [K02212; EC 5.6.2.3]
* HG536_0H04110: uncharacterized protein [K02209; EC 5.6.2.3]
* HG536_0D05150: uncharacterized protein [K02542; EC 5.6.2.3]
* HG536_0D01150: uncharacterized protein [K02210; EC 5.6.2.3]
* HG536_0E02460: uncharacterized protein [K10739]
* HG536_0A07380: uncharacterized protein [K10754]
* HG536_0G02040: uncharacterized protein [K10755]
* HG536_0G04610: uncharacterized protein [K10755]
* HG536_0D03570: uncharacterized protein [K10756]
* HG536_0E02110: uncharacterized protein [K10756]
* HG536_0B02820: uncharacterized protein [K10743; EC 3.1.26.4]
